Sulfur metabolism in Pseudomonas chlororaphis
Subsystem of Pseudomonas_chlororaphis_subsp__chlororaphis_GP72_SEED_model (auz107/DS_Lab), a genome-scale metabolic model of Pseudomonas chlororaphis. It holds 4 reactions and 9 genes.
The model file names no subsystems; reactions are grouped by the subsystem or pathway that their identifiers have in BiGG, VMH, KEGG or MetaCyc, so a group may be only a fragment of its pathway.

1. thiosulfate:cyanide sulfurtranserase, EC 2.8.1.1
   H2S2O3 + HCN <-> Sulfite + Thiocyanate  (cytosol_0)
   Genes: kb|g.24349.CDS.3115

2. hydrogen-sulfide:NADP+ oxidoreductase, EC 1.8.1.2
   3 NADP + 3 H2O + H2S <-> 4 H+ + Sulfite + 3 NADPH  (cytosol_0)
   Genes: (kb|g.24349.CDS.4085 or kb|g.24349.CDS.5129) and (kb|g.24349.CDS.5464 or kb|g.24349.CDS.2184)

3. adenosine 3',5'-bisphosphate,sulfite:oxidized-thioredoxin oxidoreductase, EC 1.8.4.8
   3-phosphoadenylylsulfate + trdrd -> trdox + Adenosine 3-5-bisphosphate + Sulfite  (cytosol_0)
   Genes: kb|g.24349.CDS.5544 and kb|g.24349.CDS.5544

4. FMNH2-dependent monooxygenase (methanesulfonate), EC 1.14.14.34
   FMNH2 + methanesulfonate + O2 -> H2O + Sulfite + Formaldehyde + FMN  (cytosol_0)
   Genes: kb|g.24349.CDS.5166 or kb|g.24349.CDS.5067 or kb|g.24349.CDS.5860